L-phenylalanine degradation in Anas zonorhyncha

Class: Amino-acid degradation. Proteins placed by automatic annotation (unreviewed entries).

Sub-pathway: acetoacetate and fumarate from L-phenylalanine
Step 1 of 6: phenylalanine 4-monooxygenase (EC 1.14.16.1). Genes: ENSAZOG00000005457.1 (A0A8B9UJ74)
  (6R)-L-erythro-5,6,7,8-tetrahydrobiopterin + L-phenylalanine + O2 = (4aS,6R)-4a-hydroxy-L-erythro-5,6,7,8-tetrahydrobiopterin + L-tyrosine [RHEA:20273]
Step 2 of 6: tyrosine transaminase (EC 2.6.1.5); aromatic-amino-acid transaminase (EC 2.6.1.57). Genes: ENSAZOG00000014129.1 (A0A8B9VG21)
  L-tyrosine + 2-oxoglutarate = 3-(4-hydroxyphenyl)pyruvate + L-glutamate [RHEA:15093]
Step 4 of 6: homogentisate 1,2-dioxygenase (EC 1.13.11.5). Genes: ENSAZOG00000007703.1 (A0A8B9URI2)
  homogentisate + O2 = 4-maleylacetoacetate + H(+) [RHEA:15449]
Step 5 of 6: maleylacetoacetate isomerase (EC 5.2.1.2); glutathione transferase (EC 2.5.1.18). Genes: ENSAZOG00000006651.1 (A0A8B9UQ46)
  4-maleylacetoacetate = 4-fumarylacetoacetate [RHEA:14817]
  RX + glutathione = an S-substituted glutathione + a halide anion + H(+) [RHEA:16437]
Step 6 of 6: fumarylacetoacetase (EC 3.7.1.2). Genes: ENSAZOG00000010300.1 (A0A8B9V1L9)
  4-fumarylacetoacetate + H2O = acetoacetate + fumarate + H(+) [RHEA:10244]

Not placed at a step:
Other members. Genes: ENSAZOG00000007703.1 (A0A8B9US65)
